Glycogen biosynthesis in Microcella putealis

Class: Glycan biosynthesis. Proteins placed by automatic annotation (unreviewed entries).

Member: glucose-1-phosphate adenylyltransferase (EC 2.7.7.27). Genes: glgC (EV141_0080, A0A4Q7LVV8)
  alpha-D-glucose 1-phosphate + ATP + H(+) = ADP-alpha-D-glucose + diphosphate [RHEA:12120]
Member: maltokinase (EC 2.7.1.175). Genes: EV141_0327 (A0A4V2EXD5)
  D-maltose + ATP = alpha-maltose 1-phosphate + ADP + H(+) [RHEA:31915]
Other members. Genes: glgB (EV141_1309, A0A4Q7LRY2)
